Regulon: Lj0g3v0223189 targets
Species: Lotus japonicus
Database: PlantRegMap
Method: promoter scan with the factor's binding motif, no further support

Genes with the motif in their promoter (1551):
Lj6g3v0561720, Lj4g3v2106170, Lj4g3v1880530, Lj0g3v0111629, Lj1g3v2482430, Lj1g3v4694310, Lj6g3v1065690, Lj2g3v0319270, Lj5g3v0265870, Lj6g3v1888050, Lj0g3v0175959, Lj3g3v1642150, Lj0g3v0178649, Lj1g3v1222410, Lj2g3v0592900, Lj5g3v0616290, Lj1g3v3690390, Lj5g3v1498350, Lj1g3v1481660, Lj0g3v0253859, Lj3g3v1086330, Lj0g3v0012169, Lj0g3v0244939, Lj4g3v1089490, Lj2g3v3110970,
Lj4g3v0620780, Lj0g3v0166609, Lj4g3v0353470, Lj1g3v2416500, Lj0g3v0234069, Lj0g3v0046589, Lj0g3v0007069, Lj1g3v3380980, Lj5g3v0586810, Lj2g3v1349420, Ljchlorog3v0015040, Lj2g3v2001690, Lj6g3v0886400, Lj2g3v0039160, Lj0g3v0165539, Lj2g3v1561960, Lj2g3v1659570, Lj5g3v0552240, Lj0g3v0144129, Lj3g3v2316650, Lj3g3v2851340, Lj0g3v0014309, Lj0g3v0207639, Lj6g3v1078500, Lj4g3v0630850,
Lj5g3v0108450, Lj1g3v3729360, Lj4g3v1332820, Lj4g3v3114550, Lj4g3v0523520, Lj2g3v2365870, Lj4g3v1273580, Lj2g3v2900180, Lj2g3v2485570, Lj0g3v0241149, Lj1g3v3690400, Lj2g3v0694640, Lj1g3v0267450, Lj6g3v0778570, Lj3g3v0549700, Lj4g3v1331680, Lj0g3v0163539, Lj0g3v0209159, Lj0g3v0071409, Lj2g3v1589650, Lj1g3v4467960, Lj0g3v0014409, Lj1g3v1787790, Lj3g3v1204530, Lj3g3v1541400,
Lj3g3v0681550, Lj4g3v1719730, Lj2g3v2414790, Lj6g3v0777270, Lj6g3v0217140, Lj1g3v3023820, Lj0g3v0019499, Lj2g3v1171130, Lj5g3v1681470, Lj5g3v1170990, Lj0g3v0080199, Lj2g3v1316350, Lj0g3v0200209, Lj6g3v1078340, Lj0g3v0040019, Lj4g3v3113120, Lj2g3v1079670, Lj3g3v1694670, Lj3g3v3016590, Lj1g3v5060830, Lj0g3v0268499, Lj3g3v2736200, Lj0g3v0137539, Lj0g3v0287739, Lj3g3v3082290,
Lj4g3v0423040, Lj3g3v3085690, Lj1g3v3642010, Lj5g3v2179860, Lj2g3v2001380, Lj0g3v0002929, Lj0g3v0052729, Lj4g3v3002340, Lj0g3v0164099, Lj0g3v0066909, Lj3g3v1684590, Lj5g3v0817470, Lj0g3v0098699, Lj0g3v0014659, Lj5g3v1303350, Lj5g3v1817300, Lj4g3v1108220, Lj0g3v0208719, Lj2g3v3319070, Lj0g3v0258779, Lj1g3v3356560, Lj1g3v3278890, Lj1g3v4578540, Lj2g3v0533640, Lj0g3v0151349,
Lj0g3v0141019, Lj4g3v0669550, Lj3g3v1129020, Lj1g3v1527610, Lj0g3v0284169, Lj4g3v0575190, Lj4g3v1330440, Lj1g3v0627560, Lj2g3v1105170, Lj3g3v0428520, Lj1g3v2296420, Lj3g3v3312780, Lj0g3v0090569, Lj5g3v0265840, Lj4g3v0644110, Lj0g3v0005519, Lj0g3v0208399, Lj5g3v0539640, Lj3g3v3338140, Lj0g3v0044869, Lj5g3v0526570, Lj0g3v0038549, Lj2g3v2573380, Lj3g3v0618220, Lj2g3v2114120,
Lj0g3v0090079, Lj2g3v1104030, Lj1g3v3810480, Lj2g3v0632250, Lj3g3v0964300, Lj0g3v0069229, Lj0g3v0265649, Lj0g3v0199959, Lj2g3v2051040, Lj6g3v1538070, Lj3g3v2442090, Lj2g3v0237260, Lj3g3v3527050, Lj0g3v0203769, Lj5g3v1530020, Lj0g3v0037039, Lj1g3v4317530, Lj5g3v0539910, Lj6g3v0802180, Lj0g3v0002649, Lj0g3v0219209, Lj0g3v0102369, Lj1g3v2095980, Lj0g3v0207309, Lj6g3v0001250,
Lj4g3v0484290, Lj0g3v0264829, Lj2g3v2905020, Lj6g3v2193430, Lj0g3v0265659, Lj0g3v0100819, Lj4g3v1334690, Lj0g3v0250919, Lj0g3v0037899, Lj0g3v0150459, Lj0g3v0261119, Lj0g3v0010909, Lj2g3v0636940, Lj0g3v0223719, Lj0g3v0251259, Lj2g3v2197610, Lj6g3v2083600, Lj0g3v0006249, Lj0g3v0132629, Lj4g3v0120300, Lj5g3v0711000, Lj1g3v1527630, Lj4g3v0450950, Lj6g3v2274390, Lj6g3v0028820,
Lj1g3v0786230, Lj1g3v3904200, Lj3g3v1603890, Lj0g3v0238819, Lj0g3v0214409, Lj4g3v1107410, Lj5g3v0508130, Lj1g3v0526710, Lj0g3v0286169, Lj3g3v0951040, Lj1g3v2267210, Lj1g3v3329180, Lj4g3v1334950, Lj5g3v0434820, Lj0g3v0153949, Lj0g3v0275539, Lj2g3v2598850, Lj0g3v0115669, Lj5g3v2099710, Lj0g3v0082339, Lj5g3v0528930, Lj4g3v0843140, Lj3g3v0002200, Lj6g3v1444530, Lj5g3v2113380,
Lj3g3v1603940, Lj3g3v1788900, Lj4g3v0484910, Lj0g3v0054599, Lj2g3v1415410, Lj3g3v3527220, Lj3g3v1770660, Lj0g3v0003429, Lj5g3v0529390, Lj2g3v0635270, Lj3g3v0600590, Lj1g3v5060600, Lj0g3v0252469, Lj1g3v0013230, Lj4g3v1329370, Lj0g3v0102389, Lj0g3v0177109, Lj0g3v0149489, Lj3g3v3200840, Lj3g3v0744780, Lj2g3v1326420, Lj0g3v0145069, Lj0g3v0095639, Lj4g3v0745900, Lj2g3v1549600,
Lj3g3v1665690, Lj6g3v0792090, Lj1g3v3597060, Lj5g3v1988610, Lj0g3v0238789, Lj0g3v0256269, Lj0g3v0011579, Lj6g3v1966370, Lj5g3v0277990, Lj2g3v1455090, Lj4g3v2628670, Lj0g3v0270139, Lj0g3v0096189, Lj4g3v0486290, Lj0g3v0267199, Lj1g3v2923140, Lj1g3v3641950, Lj5g3v0670380, Lj4g3v2573980, Lj3g3v2318080, Lj0g3v0274859, Lj3g3v1953330, Lj2g3v3110960, Lj0g3v0069819, Lj5g3v0817560,
Lj0g3v0069199, Lj6g3v0898750, Lj5g3v0529010, Lj6g3v1946210, Lj0g3v0034139, Lj6g3v1211840, Lj4g3v2949800, Lj1g3v1340510, Lj1g3v3254660, Lj6g3v0521540, Lj0g3v0082579, Lj2g3v0690140, Lj0g3v0235769, Lj0g3v0001979, Lj0g3v0047089, Lj5g3v0804080, Lj3g3v1405270, Lj4g3v1107400, Lj1g3v2941980, Lj0g3v0152749, Lj0g3v0040709, Lj1g3v4724820, Lj0g3v0072969, Lj0g3v0240139, Lj4g3v2400500,
Lj1g3v3834110, Lj5g3v2045820, Lj0g3v0086179, Lj3g3v0028600, Lj0g3v0058099, Lj2g3v0039290, Lj1g3v2585650, Lj5g3v0402670, Lj0g3v0271829, Lj1g3v0416290, Lj6g3v2006220, Lj1g3v4083130, Lj4g3v1635540, Lj0g3v0071199, Lj0g3v0064749, Lj0g3v0131799, Lj5g3v1415410, Lj0g3v0228869, Lj1g3v1768960, Lj3g3v1314880, Lj3g3v0428570, Lj0g3v0048549, Lj3g3v2948550, Lj3g3v3132920, Lj5g3v2013570,
Lj0g3v0118559, Lj6g3v1883510, Lj2g3v3337400, Lj2g3v0621510, Lj0g3v0080829, Lj3g3v3527500, Lj0g3v0278369, Lj3g3v0966140, Lj6g3v1093410, Lj0g3v0018559, Lj1g3v5062730, Lj5g3v0068780, Lj0g3v0096459, Lj2g3v3315590, Lj6g3v1211820, Lj5g3v2179970, Lj4g3v0151520, Lj3g3v0681800, Lj1g3v3329550, Lj0g3v0276519, Lj0g3v0118959, Lj1g3v0426620, Lj5g3v1171070, Lj2g3v0704880, Lj2g3v1437300,
Lj0g3v0003769, Lj2g3v0571670, Lj1g3v3382500, Lj0g3v0217429, Lj1g3v2313080, Lj4g3v2046150, Lj1g3v4139570, Lj1g3v4431070, Lj0g3v0256289, Lj0g3v0049399, Lj0g3v0107369, Lj0g3v0224169, Lj1g3v3740540, Lj0g3v0081879, Lj2g3v3105860, Lj2g3v0621430, Lj1g3v4789610, Lj4g3v0446730, Lj6g3v0110760, Lj0g3v0019349, Lj5g3v0553290, Lj0g3v0137259, Lj1g3v3750670, Lj0g3v0063739, Lj0g3v0175409,
Lj5g3v1016930, Lj1g3v0605080, Lj0g3v0266309, Lj5g3v0931630, Lj0g3v0112979, Lj3g3v0017530, Lj0g3v0006749, Lj3g3v1101700, Lj1g3v2063030, Lj1g3v0982040, Lj2g3v0621760, Lj0g3v0238909, Lj3g3v0950850, Lj5g3v2182120, Lj0g3v0258199, Lj0g3v0078629, Lj4g3v2826810, Lj2g3v1024070, Lj0g3v0040059, Lj1g3v1091180, Lj1g3v2752320, Lj0g3v0036009, Lj1g3v0651910, Lj4g3v1223750, Lj0g3v0145639,
Lj0g3v0075309, Lj2g3v2027870, Lj4g3v0709680, Lj0g3v0034539, Lj1g3v4027070, Lj5g3v0615900, Lj4g3v0484400, Lj4g3v1893260, Lj2g3v2689160, Lj1g3v3220250, Lj3g3v3087270, Lj0g3v0191689, Lj0g3v0105899, Lj0g3v0256539, Lj3g3v3524920, Lj1g3v3690090, Lj2g3v2758910, Lj4g3v0758340, Lj0g3v0091349, Lj6g3v1078600, Lj0g3v0005869, Lj0g3v0176519, Lj4g3v0189740, Lj1g3v2824920, Lj0g3v0135399,
Lj0g3v0134129, Lj0g3v0275049, Lj0g3v0015919, Lj5g3v0539630, Lj0g3v0033419, Lj1g3v3608420, Lj6g3v1116110, Lj0g3v0069659, Lj1g3v5034790, Lj2g3v1105100, Lj0g3v0275619, Lj0g3v0120199, Lj2g3v0136410, Lj0g3v0178099, Lj0g3v0211489, Lj1g3v2627650, Lj0g3v0121759, Lj0g3v0212559, Lj0g3v0042059, Lj0g3v0228779, Lj0g3v0043979, Lj4g3v1154380, Lj0g3v0277319, Lj5g3v0875930, Lj0g3v0255729,
Lj0g3v0188459, Lj1g3v1932600, Lj0g3v0177119, Lj0g3v0166489, Lj0g3v0270699, Lj0g3v0271279, Lj0g3v0255289, Lj0g3v0143389, Lj4g3v2860610, Lj1g3v4578940, Lj0g3v0062939, Lj3g3v1788810, Lj4g3v3116260, Lj5g3v0921130, Lj3g3v1855430, Lj5g3v0963030, Lj0g3v0164739, Lj0g3v0124659, Lj4g3v2578200, Lj0g3v0251449, Lj0g3v0006029, Lj0g3v0080019, Lj5g3v1427720, Lj2g3v1455430, Lj5g3v1998940,
Lj2g3v0949400, Lj0g3v0123079, Lj4g3v0151510, Lj0g3v0209559, Lj0g3v0238829, Lj0g3v0225839, Lj0g3v0276719, Lj3g3v3701210, Lj0g3v0002919, Lj0g3v0149469, Lj3g3v0582180, Lj2g3v1647900, Lj4g3v1089500, Lj1g3v1386530, Lj3g3v0797320, Lj1g3v0415020, Lj5g3v1426470, Lj2g3v0025920, Lj0g3v0065449, Lj0g3v0128119, Lj5g3v1016910, Lj3g3v1983660, Lj0g3v0138509, Lj0g3v0226689, Lj0g3v0115119,
Lj1g3v0606220, Lj0g3v0265669, Lj2g3v1550190, Lj0g3v0277989, Lj0g3v0180309, Lj5g3v0975820, Lj3g3v1297380, Lj5g3v0747110, Lj0g3v0129899, Lj1g3v0579670, Lj4g3v2214970, Lj0g3v0018579, Lj5g3v0529270, Lj4g3v0445710, Lj0g3v0093879, Lj0g3v0170059, Lj0g3v0061069, Lj4g3v0472860, Lj5g3v1699230, Lj2g3v2471470, Lj0g3v0062109, Lj0g3v0239069, Lj6g3v0326360, Lj0g3v0068989, Lj1g3v4954930,
Lj0g3v0279989, Lj2g3v3084020, Lj0g3v0239189, Lj6g3v0753220, Lj0g3v0145769, Lj0g3v0125419, Lj1g3v3835810, Lj0g3v0014359, Lj0g3v0007249, Lj1g3v1798570, Lj0g3v0138189, Lj0g3v0157799, Lj2g3v0392950, Lj6g3v1693750, Lj1g3v1527380, Lj0g3v0064379, Lj0g3v0251239, Lj5g3v0012170, Lj0g3v0172839, Lj0g3v0196699, Lj5g3v2182280, Lj0g3v0234089, Lj1g3v4804230, Lj3g3v2212490, Lj0g3v0069219,
Lj3g3v3336090, Lj5g3v1853100, Lj3g3v1064850, Lj0g3v0005639, Lj0g3v0114089, Lj0g3v0254919, Lj4g3v2024020, Lj0g3v0143999, Lj6g3v0352690, Lj3g3v3360870, Lj2g3v2085470, Lj0g3v0287529, Lj0g3v0042909, Lj0g3v0010029, Lj0g3v0286539, Lj0g3v0049989, Lj0g3v0175509, Lj5g3v1327760, Lj3g3v1527630, Lj0g3v0089669, Lj2g3v1019980, Lj3g3v3087260, Lj2g3v2748810, Lj1g3v1182200, Lj5g3v0975680,
Lj4g3v1971940, Lj5g3v0869580, Lj4g3v0654460, Lj0g3v0052599, Lj0g3v0034639, Lj0g3v0090639, Lj2g3v1366070, Lj3g3v0744770, Lj1g3v0426480, Lj0g3v0038459, Lj6g3v0410500, Lj6g3v1368640, Lj1g3v0426420, Lj3g3v0668980, Lj0g3v0082559, Lj0g3v0170739, Lj3g3v0948500, Lj1g3v4290130, Lj2g3v0358630, Lj3g3v1832040, Lj3g3v0290200, Lj6g3v1946480, Lj1g3v0694010, Lj1g3v4667890, Lj0g3v0189139,
Lj1g3v3835620, Lj0g3v0228989, Lj0g3v0221129, Lj0g3v0088499, Ljchlorog3v0013310, Lj0g3v0083959, Lj2g3v2759030, Lj0g3v0252269, Lj1g3v4957660, Lj0g3v0048019, Lj0g3v0160899, Lj0g3v0062699, Lj2g3v2089610, Lj6g3v0778630, Lj0g3v0004139, Lj2g3v1455410, Lj0g3v0013259, Lj1g3v4805290, Lj0g3v0115679, Lj2g3v1468220, Lj3g3v1896460, Lj0g3v0171419, Lj0g3v0033469, Lj6g3v0528450, Lj0g3v0047159,
Lj0g3v0148409, Lj0g3v0064499, Lj6g3v0528460, Lj0g3v0175399, Lj4g3v1632000, Lj5g3v2112210, Lj0g3v0182019, Lj2g3v1242280, Lj6g3v1707200, Lj5g3v1015250, Lj3g3v2851310, Lj1g3v0786240, Lj0g3v0284189, Lj5g3v0941990, Lj0g3v0122729, Lj6g3v1088820, Lj0g3v0148749, Lj5g3v2013810, Lj0g3v0170749, Lj0g3v0017439, Lj0g3v0271839, Lj2g3v0205730, Lj2g3v1155610, Lj2g3v1155620, Lj1g3v0841210,
Lj4g3v0536640, Lj0g3v0035719, Lj5g3v2183810, Lj4g3v1881600, Lj0g3v0240129, Lj0g3v0167959, Lj0g3v0019599, Lj0g3v0121589, Lj4g3v1034370, Lj0g3v0156529, Lj4g3v2057300, Lj2g3v2925200, Lj1g3v2416510, Lj3g3v0950950, Lj5g3v1200190, Lj4g3v1614580, Lj2g3v3319040, Lj1g3v0427860, Lj0g3v0050249, Lj1g3v0638700, Lj5g3v1793370, Lj3g3v3527230, Lj0g3v0115689, Lj0g3v0093599, Lj4g3v1896520,
Lj1g3v1819860, Lj2g3v2659340, Lj1g3v2098300, Lj1g3v1596880, Lj3g3v2517790, Lj6g3v1693000, Lj5g3v0586820, Lj1g3v0651850, Lj0g3v0152659, Lj6g3v0030000, Lj0g3v0189439, Lj0g3v0246139, Lj0g3v0072689, Lj3g3v3087210, Lj1g3v0705150, Lj3g3v2693470, Lj2g3v2017380, Lj4g3v1983220, Lj3g3v0730320, Lj0g3v0023279, Lj1g3v3979410, Lj0g3v0001339, Lj2g3v0777090, Lj2g3v2748790, Lj3g3v0612690,
Lj2g3v0318720, Lj6g3v1303010, Lj1g3v0318730, Lj0g3v0247939, Lj5g3v1188070, Lj0g3v0213159, Lj2g3v2364670, Lj0g3v0010039, Lj0g3v0096509, Lj0g3v0014989, Lj4g3v1329330, Lj1g3v4728910, Lj0g3v0042519, Lj5g3v2300420, Lj0g3v0093329, Lj3g3v2186930, Lj2g3v1925780, Lj5g3v2179700, Lj0g3v0005959, Lj0g3v0196609, Lj0g3v0082109, Lj2g3v2537510, Lj0g3v0116469, Lj2g3v0632720, Lj0g3v0180759,
Lj4g3v3015180, Lj0g3v0044849, Lj2g3v0205770, Lj0g3v0256669, Lj2g3v1436960, Lj4g3v2400930, Lj5g3v0089470, Lj2g3v3106040, Lj4g3v1335270, Lj0g3v0000709, Lj5g3v0653880, Lj0g3v0261189, Lj1g3v1809970, Lj1g3v3330470, Lj2g3v1280010, Lj5g3v0839860, Lj0g3v0165099, Lj1g3v0984120, Lj0g3v0022329, Lj4g3v1329790, Lj1g3v4955340, Lj0g3v0098789, Lj0g3v0009399, Lj0g3v0148159, Lj3g3v0290320,
Lj0g3v0154789, Lj1g3v3593870, Lj6g3v0923340, Lj3g3v1441430, Lj0g3v0231869, Lj5g3v0747040, Lj0g3v0188649, Lj1g3v3354270, Lj1g3v1091550, Lj1g3v4919940, Lj0g3v0046599, Lj0g3v0160909, Lj0g3v0032839, Lj0g3v0262099, Lj2g3v0561200, Lj1g3v4901110, Lj4g3v3002690, Lj0g3v0063099, Lj6g3v2171770, Lj3g3v2316690, Lj4g3v0337980, Lj0g3v0197409, Lj2g3v3224430, Lj0g3v0284019, Lj2g3v0549940,
Lj2g3v2599940, Lj0g3v0139839, Lj0g3v0243319, Lj0g3v0155249, Lj2g3v0632520, Lj3g3v0642480, Lj1g3v2810570, Lj0g3v0177539, Lj4g3v2337950, Lj0g3v0021279, Lj1g3v5021160, Lj0g3v0035879, Lj0g3v0034849, Lj3g3v2187060, Lj2g3v3339260, Lj0g3v0286239, Lj2g3v0533530, Lj0g3v0275659, Lj2g3v0673810, Lj0g3v0168639, Lj3g3v3654510, Lj6g3v2006410, Lj0g3v0081129, Lj0g3v0054529, Lj0g3v0079619,
Lj4g3v0450620, Lj0g3v0209569, Lj0g3v0177919, Lj0g3v0085329, Lj5g3v2258500, Lj6g3v1077390, Lj0g3v0004329, Lj0g3v0265009, Lj1g3v2536080, Lj2g3v0194180, Lj1g3v2035110, Lj0g3v0002619, Lj4g3v0575640, Lj0g3v0277129, Lj6g3v1914610, Lj3g3v1311750, Lj2g3v2001900, Lj4g3v0189730, Lj0g3v0025009, Lj0g3v0063889, Lj1g3v2809560, Lj2g3v0635500, Lj0g3v0286529, Lj1g3v4467970, Lj1g3v1787870,
Lj2g3v1415120, Lj0g3v0046059, Lj6g3v0776090, Lj2g3v3022890, Lj5g3v1097070, Lj0g3v0260479, Lj6g3v1945190, Lj1g3v3382490, Ljchlorog3v0015170, Lj2g3v0146690, Lj0g3v0074969, Lj5g3v0106060, Lj5g3v1171050, Lj0g3v0016969, Lj2g3v0636910, Lj0g3v0232409, Lj6g3v0920960, Lj0g3v0107099, Lj4g3v2121800, Lj1g3v3974920, Lj0g3v0087939, Lj0g3v0215499, Lj1g3v1363330, Lj3g3v1101610, Lj5g3v0529510,
Lj0g3v0023299, Lj5g3v0875360, Lj0g3v0077679, Lj4g3v2832040, Lj5g3v1426480, Lj2g3v2748820, Lj4g3v1154370, Lj2g3v1267180, Lj0g3v0249719, Lj0g3v0211729, Lj0g3v0232449, Lj0g3v0161089, Lj1g3v4997280, Lj0g3v0138139, Lj1g3v3078350, Lj0g3v0242529, Lj1g3v3053690, Lj4g3v0484240, Lj2g3v2926370, Lj0g3v0265469, Lj3g3v2807870, Lj2g3v0000330, Lj3g3v1642160, Lj2g3v1828690, Lj0g3v0098399,
Lj0g3v0089849, Lj1g3v1387020, Lj0g3v0032399, Lj2g3v0889190.2, Lj0g3v0049429, Lj0g3v0016829, Lj5g3v1003250, Lj1g3v0514150, Lj0g3v0043999, Lj0g3v0161079, Lj5g3v0712190, Lj0g3v0017079, Lj1g3v0249980, Lj0g3v0055639, Lj0g3v0070219, Lj1g3v0606210, Lj1g3v3444060, Lj2g3v0415340, Lj2g3v0533630, Lj1g3v2630800, Lj4g3v1388200, Lj0g3v0123769, Lj0g3v0285889, Lj5g3v0900760, Lj6g3v0469660,
Lj1g3v1079670, Lj1g3v3847410, Lj5g3v2113370, Lj0g3v0229489, Lj5g3v0265850, Lj3g3v2768290, Lj5g3v0553300, Lj0g3v0097759, Lj0g3v0066659, Lj4g3v1331660, Lj6g3v1916150, Lj2g3v0167010, Lj6g3v1116220, Lj5g3v0876010, Lj4g3v2731600, Lj1g3v1720200, Lj4g3v1769410, Lj0g3v0169549, Lj0g3v0035139, Lj1g3v4093450, Lj2g3v0813240, Lj4g3v3014300, Lj4g3v0496590, Lj1g3v4753310, Lj0g3v0037479,
Lj0g3v0134119, Lj0g3v0228629, Lj0g3v0273719, Lj1g3v0762240, Lj3g3v0597300, Lj0g3v0050549, Lj1g3v4693090, Lj0g3v0181009, Lj4g3v2374770, Lj1g3v4981020, Lj4g3v2226790, Lj3g3v1261140, Lj1g3v3729170, Lj3g3v0324590, Lj0g3v0193329, Lj4g3v1073490, Lj5g3v0308640, Lj3g3v3281600, Lj3g3v0744740, Lj6g3v0777280, Lj4g3v1881200, Lj0g3v0130499, Lj5g3v2182450, Lj0g3v0133099, Lj5g3v2179980,
Lj0g3v0119669, Lj0g3v0276579, Lj0g3v0044889, Lj0g3v0274839, Lj0g3v0121569, Lj0g3v0004129, Lj0g3v0129449, Lj0g3v0131989, Lj0g3v0287059, Lj2g3v1791860, Lj4g3v2250340, Lj2g3v1437080, Lj0g3v0011189, Lj5g3v0876000, Lj0g3v0116679, Lj5g3v0931320, Lj0g3v0114539, Lj3g3v1527670, Lj0g3v0034149, Lj5g3v1014950, Lj3g3v1652300, Lj0g3v0099959, Lj0g3v0075009, Lj0g3v0012469, Lj0g3v0205939,
Lj0g3v0221319, Lj0g3v0107449, Lj1g3v0983060, Lj0g3v0008429, Lj1g3v4579550, Lj1g3v4480280, Lj5g3v1117130, Lj0g3v0205029, Lj0g3v0265889, Lj5g3v1014510, Lj5g3v0769430, Lj6g3v0528590, Lj0g3v0141029, Lj6g3v0028840, Lj0g3v0010219, Lj0g3v0173429, Lj0g3v0152759, Lj0g3v0013709, Lj1g3v3974900, Lj0g3v0045599, Lj5g3v1793400, Lj0g3v0196139, Lj1g3v2611440, Lj5g3v1003960, Lj0g3v0015609,
Lj2g3v2315100, Lj3g3v2320540, Lj2g3v3413330, Lj1g3v2315300, Lj1g3v3642130, Lj0g3v0193039, Lj2g3v0487980, Lj1g3v0013240, Lj0g3v0101839, Lj0g3v0125649, Lj0g3v0285769, Lj0g3v0136779, Lj3g3v3737660, Lj2g3v2925210, Lj5g3v0473600, Lj5g3v0952210, Lj2g3v1985170, Lj4g3v2604350, Lj0g3v0248759, Lj1g3v2838070, Lj5g3v0706490, Lj0g3v0239059, Lj3g3v3500030, Lj1g3v2124890, Lj3g3v2520070,
Lj0g3v0231329, Lj4g3v1880920, Lj3g3v1113500, Lj6g3v0028810, Lj2g3v1454970, Lj0g3v0082029, Lj4g3v1085080, Lj0g3v0076309, Lj0g3v0123249, Lj6g3v2006500, Lj4g3v0816660, Lj0g3v0276739, Lj3g3v3363290, Lj0g3v0046549, Lj1g3v4083140, Lj0g3v0231149, Lj0g3v0183519, Lj0g3v0221249, Lj1g3v5003130, Lj2g3v0609740, Lj1g3v0261780, Lj2g3v1389530, Lj4g3v2292350, Lj0g3v0085579, Lj0g3v0178489,
Lj0g3v0242139, Lj5g3v1429010, Lj4g3v1316260, Lj1g3v0411230, Lj0g3v0041649, Lj0g3v0019319, Lj0g3v0041529, Lj0g3v0199379, Lj4g3v1222590, Lj2g3v2878300, Lj3g3v3188530, Lj3g3v1237780, Lj0g3v0035929, Lj4g3v1330810, Lj3g3v0428800, Lj0g3v0199669, Lj2g3v1436920, Lj0g3v0093799, Lj0g3v0153799, Lj0g3v0049889, Lj0g3v0237469, Lj5g3v2297820, Lj1g3v3053660, Lj0g3v0169899, Lj5g3v1697060,
Lj0g3v0180379, Lj0g3v0176559, Lj3g3v2708760, Lj1g3v0116480, Lj5g3v0920950, Lj2g3v1277850, Lj1g3v1768970, Lj6g3v0815810, Lj0g3v0151909, Lj1g3v0426780, Lj2g3v0798840, Lj0g3v0267839, Lj3g3v2317990, Lj0g3v0147079, Lj3g3v1844270, Lj0g3v0262799, Lj4g3v1331590, Lj1g3v4808790, Lj0g3v0221849, Lj0g3v0184499, Lj0g3v0146659, Lj0g3v0016849, Lj0g3v0226519, Lj0g3v0253759, Lj0g3v0112079,
Lj0g3v0143509, Lj0g3v0245359, Lj1g3v1399260, Lj0g3v0161789, Lj1g3v4579390, Lj0g3v0240149, Lj4g3v0620770, Lj6g3v1984390, Lj0g3v0050889, Lj2g3v2660400, Lj0g3v0118629, Lj0g3v0186699, Lj4g3v0668170, Lj2g3v2747670, Lj4g3v2951230, Lj6g3v1787820, Lj0g3v0118889, Lj6g3v1513770, Lj0g3v0099369, Lj0g3v0221859, Lj2g3v0205710, Lj0g3v0006869, Lj1g3v1090900, Lj4g3v2172980, Lj5g3v0089490,
Lj4g3v0484230, Lj0g3v0126849, Lj0g3v0033759, Lj0g3v0220959, Lj2g3v1349390, Lj6g3v1370750, Lj0g3v0021439, Lj0g3v0150669, Lj0g3v0008889, Lj0g3v0155949, Lj5g3v0308530, Lj2g3v2088470, Lj4g3v0073720, Lj1g3v4901120, Lj1g3v0250010, Lj6g3v2193420, Lj4g3v0620540, Lj0g3v0193209, Lj1g3v3643300, Lj3g3v3326040, Lj1g3v2922990, Lj3g3v0681690, Lj0g3v0255279, Lj0g3v0114169, Lj0g3v0226199,
Lj1g3v1787770, Lj2g3v0632600, Lj2g3v2900190, Lj3g3v0950990, Lj0g3v0082739, Lj1g3v1651340, Lj0g3v0217059, Lj0g3v0271289, Lj0g3v0001409, Lj1g3v2979180, Lj0g3v0118569, Lj2g3v1734690, Lj0g3v0145929, Lj2g3v3058510, Lj1g3v2098290, Lj6g3v1187420, Lj4g3v1089480, Lj0g3v0083769, Lj0g3v0269369, Lj1g3v0604810, Lj0g3v0107509, Lj2g3v0044820, Lj2g3v3137140, Lj2g3v2771140, Lj0g3v0067449,
Lj4g3v1330070, Lj3g3v0549690, Lj0g3v0252589, Lj2g3v0721190, Lj0g3v0068979, Lj3g3v2064850, Lj6g3v0926970, Lj0g3v0071209, Lj0g3v0244779, Lj4g3v0473290, Lj5g3v1427700, Lj0g3v0063959, Lj6g3v0029990, Lj1g3v1386640, Lj3g3v1928760, Lj0g3v0018019, Lj5g3v1873030, Lj0g3v0012249, Lj5g3v1669330, Lj4g3v2295770, Lj6g3v0483960, Lj1g3v1787650, Lj0g3v0142079, Lj0g3v0125689, Lj5g3v0670390,
Lj3g3v3724430, Lj0g3v0018489, Lj0g3v0275699, Lj3g3v2320660, Lj1g3v4515900, Lj6g3v1077700, Lj0g3v0172669, Lj5g3v2302900, Lj6g3v0753210, Lj3g3v3737720, Lj1g3v0415590, Lj3g3v2316700, Lj4g3v0877620, Lj5g3v0839870, Lj0g3v0165679, Lj1g3v0604960, Lj1g3v0626410, Lj0g3v0133469, Lj2g3v0043660, Lj3g3v2171530, Lj1g3v0385470, Lj3g3v0730440, Lj1g3v2482440, Lj4g3v1330490, Lj0g3v0161139,
Lj2g3v1368180, Lj0g3v0109559, Lj5g3v1696750, Lj0g3v0015449, Lj5g3v1998950, Lj3g3v0290590, Lj6g3v2274470, Lj0g3v0099139, Lj5g3v1452290, Lj6g3v0521620, Lj0g3v0062989, Lj0g3v0251389, Lj1g3v3170110, Lj4g3v0450940, Lj3g3v0274650, Lj0g3v0155419, Lj0g3v0154529, Lj5g3v2046030, Lj0g3v0089679, Lj0g3v0023519, Lj5g3v0659390, Lj0g3v0134599, Lj0g3v0085339, Lj2g3v2087760, Lj4g3v0770810,
Lj0g3v0066319, Lj0g3v0173439, Lj4g3v3002590, Lj0g3v0200449, Lj3g3v3236620, Lj0g3v0149479, Lj4g3v1334970, Lj3g3v1983670, Lj4g3v1881510, Lj5g3v0769560, Lj0g3v0175459, Lj3g3v2186920, Lj3g3v0488320, Lj0g3v0082509, Lj1g3v3078360, Lj0g3v0022769, Lj1g3v2922700, Lj4g3v0485270, Lj2g3v0922610, Lj2g3v3413380, Lj4g3v2468330, Lj3g3v2985000, Lj0g3v0175089, Lj6g3v1417020, Lj5g3v2027160,
Lj0g3v0217319, Lj1g3v4447030, Lj2g3v1368190, Lj1g3v4093460, Lj0g3v0072439, Lj3g3v3639710, Lj1g3v0052140, Lj0g3v0148759, Lj3g3v1089440, Lj4g3v0506940, Lj5g3v0878260, Lj2g3v0632240, Lj1g3v1686770, Lj1g3v3902760, Lj2g3v1242300, Lj0g3v0116449, Lj3g3v3689960, Lj0g3v0108759, Lj0g3v0035919, Lj0g3v0110509, Lj4g3v1130580, Lj0g3v0098339, Lj4g3v0633630, Lj1g3v1222450, Lj1g3v1386500,
Lj2g3v0320520, Lj0g3v0067189, Lj2g3v1267170, Ljmitog3v0000400, Lj0g3v0081859, Lj3g3v1773040, Lj2g3v1019990, Lj0g3v0247959, Lj0g3v0182099, Lj0g3v0228879, Lj3g3v1062570, Lj0g3v0061119, Lj4g3v0412790, Lj0g3v0231469, Lj6g3v0778560, Lj5g3v0087380, Lj0g3v0217439, Lj1g3v4838400, Lj0g3v0086059, Lj1g3v3975200, Lj0g3v0211499, Lj2g3v1669700, Lj2g3v1130670, Lj6g3v1093500, Lj3g3v0730390,
Lj0g3v0032389, Lj1g3v3847450, Lj3g3v2128230, Lj0g3v0024489, Lj0g3v0281999, Lj1g3v3892210, Lj0g3v0243199, Lj3g3v2575620, Lj0g3v0206269, Lj5g3v0941900, Lj1g3v0672160, Lj0g3v0188009, Lj3g3v0950770, Lj2g3v2485710, Lj0g3v0075739, Lj0g3v0082499, Lj3g3v0935510, Lj6g3v1705090, Lj0g3v0175469, Lj1g3v1626480, Lj3g3v0129370, Lj4g3v0412610, Lj2g3v3319430, Lj3g3v0730130, Lj4g3v3113960,
Lj1g3v1820910, Lj0g3v0127979, Lj2g3v1002610, Lj6g3v0528360, Lj4g3v0177500, Lj0g3v0037309, Lj1g3v4862710, Lj2g3v0946310, Lj0g3v0011369, Lj3g3v1876270, Lj0g3v0112889, Lj0g3v0000189, Lj0g3v0036709, Lj0g3v0019689, Lj0g3v0196109, Lj4g3v2539190, Lj4g3v1329500, Lj3g3v2735180, Lj0g3v0164219, Lj0g3v0144189, Lj0g3v0021409, Lj4g3v2268740, Lj4g3v2846270, Lj6g3v1953990, Lj1g3v2124880,
Lj0g3v0080209, Lj6g3v1887770, Lj4g3v3002350, Lj5g3v0540120, Lj6g3v0927650, Lj0g3v0236239, Lj3g3v0755590, Lj0g3v0044879, Lj5g3v0805110, Lj4g3v0449970, Lj3g3v1729130, Lj4g3v0134630, Lj4g3v2949830, Lj0g3v0149979, Lj1g3v3767110, Lj0g3v0058029, Lj0g3v0011989, Lj5g3v0586580, Lj0g3v0255879, Lj0g3v0086669, Lj0g3v0032849, Lj2g3v1468000, Lj0g3v0031859, Lj5g3v2301430, Lj0g3v0240419,
Lj0g3v0024909, Lj4g3v1073500, Lj4g3v1107920, Lj2g3v0533540, Lj0g3v0016739, Lj1g3v4103610, Lj4g3v2023840, Lj4g3v1572800, Lj1g3v1290410, Lj6g3v1008140, Lj3g3v3376010, Lj0g3v0021819, Lj4g3v2017220, Lj2g3v2748860, Lj2g3v2899840, Lj2g3v1536170, Lj5g3v2166070, Lj0g3v0090349, Lj0g3v0219379, Lj5g3v0466030, Lj0g3v0120519, Lj6g3v1752880, Lj6g3v1882460, Lj1g3v4080700, Lj1g3v2556370,
Lj2g3v1019930, Lj0g3v0024949, Lj4g3v1222580, Lj0g3v0045289, Lj0g3v0003869, Lj0g3v0041389, Lj0g3v0021099, Lj0g3v0024179, Lj0g3v0008359, Lj4g3v0880230, Lj5g3v2067220, Lj0g3v0134399, Lj4g3v2404260, Lj3g3v3639450, Lj0g3v0232349, Lj0g3v0251379, Lj1g3v0651860, Lj2g3v0621860, Lj1g3v3456450, Lj0g3v0193799, Lj6g3v1358580, Lj0g3v0208619, Lj1g3v2095630, Lj3g3v0428780, Lj0g3v0018479,
Lj4g3v2314740, Lj0g3v0043429, Lj0g3v0036019, Lj0g3v0201799, Lj3g3v3527040, Lj6g3v0755500, Lj5g3v0670330, Lj0g3v0252539, Lj3g3v0429630, Lj6g3v1839440, Lj1g3v2374840, Lj3g3v3312860, Lj0g3v0121749, Lj4g3v0831010, Lj0g3v0237859, Lj0g3v0017419, Lj6g3v1953980, Lj5g3v1174370, Lj2g3v0694520, Lj1g3v2315360, Lj0g3v0121229, Lj4g3v1881590, Lj3g3v2210360, Lj4g3v0109430, Lj4g3v0654690,
Lj0g3v0215789, Lj5g3v1004230, Lj3g3v2315280, Lj1g3v4565180, Lj1g3v1810170, Lj0g3v0226499, Lj2g3v2088400, Lj3g3v2315500, Lj0g3v0178799, Lj3g3v2576060, Lj0g3v0067689, Lj1g3v0244680, Lj2g3v1468010, Lj1g3v0426770, Lj0g3v0075069, Lj1g3v1560210, Lj0g3v0018779, Lj3g3v2996070, Lj1g3v3381210, Lj0g3v0043049, Lj4g3v1561550, Lj0g3v0233909, Lj6g3v0815840, Lj1g3v4830380, Lj0g3v0210649,
Lj0g3v0050109, Lj4g3v2293400, Lj3g3v3363150, Lj1g3v4117210, Lj0g3v0070979, Lj2g3v1891010, Lj0g3v0039309, Lj2g3v1968390, Lj1g3v2035170, Lj0g3v0246239, Lj0g3v0159559, Lj1g3v0705280, Lj0g3v0006929, Lj0g3v0281879, Lj1g3v0318170, Lj0g3v0285099, Lj1g3v4579270, Lj4g3v2801750, Lj0g3v0083199, Lj4g3v0286150, Lj0g3v0097979, Lj1g3v2416520, Lj1g3v4515880, Lj2g3v1105160, Lj0g3v0169879,
Lj6g3v1888040, Lj5g3v0921190, Lj2g3v3106050, Lj0g3v0240899, Lj0g3v0043629, Lj0g3v0269699, Lj0g3v0268159, Lj5g3v0508140, Lj5g3v0529140, Lj6g3v2082420, Lj1g3v0627550, Lj0g3v0160559, Lj2g3v2855880, Lj0g3v0056459, Lj0g3v0217069, Lj0g3v0230679, Lj0g3v0105409, Lj0g3v0107489, Lj2g3v1468580, Lj3g3v0612660, Lj0g3v0128289, Lj1g3v4694420, Lj0g3v0179689, Lj0g3v0222679, Lj5g3v0670200,
Lj1g3v4103720
